Organism: Acer truncatum
Source: MapMan bin assignment (PLAZA 5.0)

Genes assigned to this bin (1):
- Atru.chr1.1311

MapMan bin: Cell wall organisation > lignin > monolignol biosynthesis > p-coumaroyl shikimate/quinate 3'-hydroxylase (C3'H)
Identifier: 21.6.1.2
Parent bin: Cell wall organisation > lignin > monolignol biosynthesis
